Thiamine metabolism - Candidatus Rhabdochlamydia porcellionis
KEGG pathway rpor00730
Organism: Candidatus Rhabdochlamydia porcellionis (Prokaryotes > Bacteria > Chlamydiota > Rhabdochlamydia)
Genes are placed on KEGG's reference pathway by orthology. The organism may not use every step.
Only part of this genome's gene assignments is listed here.
Class: Metabolism > Metabolism of cofactors and vitamins

[Reactions]
- Thiamin monophosphate => Thiamine. Thiamin monophosphate + H2O <=> Thiamine + Orthophosphate (R02135, EC 3.1.3.100). Catalysed by ribosome biogenesis GTPase / thiamine phosphate phosphatase: RHAB15C_0001284.
- Thiamin diphosphate => Thiamin monophosphate. Thiamin diphosphate + H2O <=> Thiamin monophosphate + Orthophosphate (R00615, EC 3.6.1.-). Catalysed by ribosome biogenesis GTPase / thiamine phosphate phosphatase: RHAB15C_0001284.
- Thiamin diphosphate => Thiamin triphosphate. Thiamin diphosphate + ADP <=> Thiamin triphosphate + AMP (R11319, EC 2.7.4.3). Catalysed by adenylate kinase: RHAB15C_0000909.
- D-Glyceraldehyde 3-phosphate + Pyruvate => 1-Deoxy-D-xylulose 5-phosphate. Pyruvate + D-Glyceraldehyde 3-phosphate <=> 1-Deoxy-D-xylulose 5-phosphate + CO2 (R05636, EC 2.2.1.7). Catalysed by 1-deoxy-D-xylulose-5-phosphate synthase: RHAB15C_0000600.
- [Enzyme]-cysteine + L-Cysteine => [Enzyme]-S-sulfanylcysteine. [Enzyme]-cysteine + L-Cysteine <=> [Enzyme]-S-sulfanylcysteine + L-Alanine (R07460, EC 2.8.1.7). Catalysed by cysteine desulfurase: RHAB15C_0000767, RHAB15C_0001159.
